# Protein translocation > chloroplast > outer envelope TOC translocation system > translocation channel (Toc75-III)

Organism: Cardamine hirsuta
Source: MapMan bin assignment (PLAZA 5.0)

Genes assigned to this bin (1):
- CARHR154930

Identifier: 23.1.2.1
Parent bin: Protein translocation > chloroplast > outer envelope TOC translocation system
